One carbon pool by folate in Pasteurella oralis
Subsystem of 1071947.4 (emmamglass/ProbioticsAndWomensHealth), a genome-scale metabolic model of Pasteurella oralis. It holds 15 reactions and 11 genes.
The model file names no subsystems; reactions are grouped by the subsystem or pathway that their identifiers have in BiGG, VMH, KEGG or MetaCyc, so a group may be only a fragment of its pathway.
Gene identifiers with a prefix, such as paet:NCTC13378_00010, appear to be sequence matches in KEGG and can belong to other species.

1. 5-Formyltetrahydrofolate Cyclo-Ligase (rxn32228_c), EC 6.3.3.2
   5-Formyltetrahydrofolate + ATP => ADP + Phosphate + 5-10-Methenyltetrahydrofolate  (cytosol)
   Genes: paet:NCTC13378_00010

2. N2-Formyl-N1-(5-phospho-D-ribosyl)glycinamide formyltransferase (rxn35343_c), EC 2.1.2.2
   N-Formyl-GAR + 2 H+ + Tetrahydrofolate <=> 5-10-Methenyltetrahydrofolate + GAR + H2O  (cytosol)
   Genes: pdag:4362423_01346 or pdag:4362423_00042

3. Methenyltetrahydrofolate Cyclohydrolase (rxn35246_c), EC 3.5.4.9
   H+ + 10-Formyltetrahydrofolate <=> H2O + 5-10-Methenyltetrahydrofolate  (cytosol)
   Genes: pmv:PMCN06_1377

4. Methylenetetrahydrofolate Dehydrogenase (Nadp+) (rxn32777_c), EC 1.5.1.5
   NADPH + 5-10-Methenyltetrahydrofolate <=> NADP + 5-10-Methylenetetrahydrofolate  (cytosol)
   Genes: pmv:PMCN06_1377

5. 5-Methyltetrahydrofolate:Nad+ Oxidoreductase (rxn35346_c), EC 1.5.1.20
   NADH + H+ + 5-10-Methylenetetrahydrofolate <=> NAD + 5-Methyltetrahydrofolate  (cytosol)
   Genes: pmu:PM0235

6. 5,10-methylenetetrahydrofolate reductase (FADH)-(NADP) (rxn31870_c), EC 1.5.1.20
   NADPH + H+ + 5-10-Methylenetetrahydrofolate <=> NADP + 5-Methyltetrahydrofolate  (cytosol)
   Genes: pmu:PM0235

7. RXN-6321 (rxn24149_c), EC 2.1.2.10
   H+ + 5-Formyltetrahydrofolate => H2O + 5-10-Methenyltetrahydrofolate  (cytosol)
   Genes: age:AA314_08926

8. Formate--Tetrahydrofolate Ligase (rxn31923_c), EC 6.3.4.3
   ATP + Formate + Tetrahydrofolate <=> ADP + Phosphate + 10-Formyltetrahydrofolate  (cytosol)
   Genes: asac:ATHSA_0965

9. 10-Formyltetrahydrofolate:L-methionyl-tRNA N-formyltransferase (rxn30128_c), EC 2.1.2.9
   L-Methionyl-tRNA + 10-Formyltetrahydrofolate <=> N-Formylmethionyl-tRNA + H+ + Tetrahydrofolate  (cytosol)
   Genes: hpit:NCTC13334_00819 or eat:EAT1b_2867

10. 5,6,7,8-Tetrahydrofolate:Nadp+ Oxidoreductase (rxn12649_c), EC 1.5.1.3
   Folate + 2 NADPH + 2 H+ <=> 2 NADP + Tetrahydrofolate  (cytosol)
   Genes: pmv:PMCN06_1478 or this:HZT40_08735

11. 5,6,7,8-tetrahydrofolate:NADP+ oxidoreductase (rxn30104_c), EC 1.5.1.3
   NADP + Tetrahydrofolate <=> NADPH + H+ + Dihydrofolate  (cytosol)
   Genes: pmv:PMCN06_1478 or this:HZT40_08735

12. Dihydrofolate:NAD+ oxidoreductase (rxn01601_c), EC 1.5.1.3
   NAD + Dihydrofolate <=> NADH + H+ + Folate  (cytosol)
   Genes: pmv:PMCN06_1478 or this:HZT40_08735

13. 5,6,7,8-Tetrahydrofolate:NAD+ oxidoreductase (rxn14120_c), EC 1.5.1.3
   2 NAD + Tetrahydrofolate <=> 2 NADH + 2 H+ + Folate  (cytosol)
   Genes: pmv:PMCN06_1478 or this:HZT40_08735

14. Dihydrofolate:NADP+ oxidoreductase (rxn01602_c), EC 1.5.1.3
   NADP + Dihydrofolate <=> NADPH + H+ + Folate  (cytosol)
   Genes: pmv:PMCN06_1478 or this:HZT40_08735

15. 5,6,7,8-Tetrahydrofolate:NAD+ oxidoreductase (rxn32434_c), EC 1.5.1.3
   NADH + H+ + Dihydrofolate <=> NAD + Tetrahydrofolate  (cytosol)
   Genes: pmv:PMCN06_1478 or this:HZT40_08735